Organism: Tarenaya hassleriana
Source: MapMan bin assignment (PLAZA 5.0)

Genes assigned to this bin (2):
- THA.LOC104809758
- THA.LOC104801415

MapMan bin: Cell cycle organisation > organellar DNA replication > DNA recombination > recombination mediator (RAD52)
Identifier: 13.5.7.2
Parent bin: Cell cycle organisation > organellar DNA replication > DNA recombination
